Ribosome biogenesis in eukaryotes - Temnothorax nylanderi
KEGG pathway tny03008
Organism: Temnothorax nylanderi (Eukaryotes > Animals > Insects > Hymenoptera)
Genes are placed on KEGG's reference pathway by orthology. The organism may not use every step.
Only part of this genome's gene assignments is listed here.
Class: Genetic Information Processing > Translation

Ribosomes are the cellular factories responsible for making proteins. In eukaryotes, ribosome biogenesis involves the production and correct assembly of four rRNAs and about 80 ribosomal proteins. It requires hundreds of factors not present in the mature particle. In the absence of these proteins, ribosome biogenesis is stalled and cell growth is terminated even under optimal growth conditions. The primary pre-rRNA transcript is assembled into the 90S pre-ribosome, which contains both 40S and 60S assembly factors. Within this complex, the pre-rRNA is cleaved. pre-60S ribosomes are subjected to several sequential processing steps in the nucleoplasm involving numerous assembly intermediates before it is exported to the cytoplasm and matured into the 60S ribosomal subunit. The pre-40S ribosome is matured to the small ribosomal subunit in the cytoplasm by cleavage.

Genes:
* Ckiibeta (139770123): casein kinase II subunit beta [K03115]
* Non1 (139771554): nucleolar GTP-binding protein [K06943]
* Riok2 (139770434): RIO kinase 2 [K07179; EC 2.7.11.1]
* Rat1 (139770808): 5'-3' exoribonuclease 2 [K12619; EC 3.1.13.-]
* Nxt1 (139768857): NTF2-related export protein 1/2 [K14285]
* 139773681: NTF2-related export protein 1/2 [K14285]
* Emb (139779195): exportin-1 [K14290]
* L(2)05287 (139779786): NET1-associated nuclear protein 1 (U3 small nucleolar RNA-associated protein 17) [K14552]
* Wcd (139767742): U3 small nucleolar RNA-associated protein 18 [K14553]
* 139776207: U3 small nucleolar RNA-associated protein 21 [K14554]
* Nop56 (139774901): nucleolar protein 56 [K14564]
* Bka (139772162): U3 small nucleolar RNA-associated protein 24 [K14566]
* Smid (139771718): ribosome biogenesis ATPase [K14571]
* 139776017: ATPase family gene 2 protein homolog A [K14575]
